nonaprenyl diphosphate biosynthesis I

Organism: Zea mays Oh7B
Source: MaizeGDB_E2P2_Oh7B E2P2 pathway table (computationally predicted pathway/genome database)

Reaction steps:
1. geranyl diphosphate + 7 3-methylbut-3-en-1-yl diphosphate => all-trans-nonaprenyl diphosphate + 7 diphosphate (EC 2.5.1.84; TRANS-OCTAPRENYLTRANSTRANSFERASE-RXN)
   enzyme: all-trans-nonaprenyl-diphosphate synthase [geranyl-diphosphate specific], encoded by Zm00038ab004510, Zm00038ab046150, Zm00038ab115120, Zm00038ab180160, Zm00038ab228720, Zm00038ab228750, Zm00038ab228760, Zm00038ab228770, Zm00038ab303890, Zm00038ab373520, Zm00038ab387050, Zm00038ab441680

Genes (12): Zm00038ab004510, Zm00038ab046150, Zm00038ab115120, Zm00038ab180160, Zm00038ab228720, Zm00038ab228750, Zm00038ab228760, Zm00038ab228770, Zm00038ab303890, Zm00038ab373520, Zm00038ab387050, Zm00038ab441680

Identifier: PWY-5805
Synonyms: solanesyl diphosphate biosynthesis; solanesyl pyrophosphate biosynthesis
Pathway class: All-trans Polyprenyl Diphosphate Biosynthesis
Linked pathways: all-trans-nonaprenyl diphosphate -> demethylmenaquinol-9 biosynthesis; all-trans-nonaprenyl diphosphate -> demethylmenaquinol-9 biosynthesis
Evidence in the reference record: experimental

Summary (from the reference record of this pathway):
Summary from MetaCyc: Isoprenoids are among the most diverse and widely distributed natural compounds. They include both essential products (sterols, quinones, prenylated proteins, chlorophylls) and secondary metabolites (plant terpenoids and hormones) [PMID 15024605]. In this pathway geranyl diphosphate and multiple units of isopentenyl diphosphate (IPP) undergo a series of polymerizations to form a polyisoprenoid chain of nine units, known as all-trans-nonaprenyl diphosphate or solanesyl diphosphate. The sequential addition of isoprenyl units to geranyl diphosphate is performed by polyprenyl diphosphate synthase enzymes such as the Rhodobacter capsulatus enzyme solanesyl diphosphate synthase. Isoprenoid units are added to a maximal length that is determined by the specific enzyme. Most organisms generate polyprenyl chains of predominantly one length. Once completed, the polyprenyl chain is incorporated into other molecules, such as quinones. On the other hand, the enzyme that attaches the polyprenyl chain to the quinone precursor molecule does not have a preference towards a particular length. Thus, the length of the polyprenyl chain in the mature quinone molecule is determined by the predominant polyprenyl diphosphate synthase enzyme of the organism. Quinones with nine isoprenyl units in the side chains are very common. They are the predominant form of plastoquinones, found in green plants and cyanobacteria, and are the major quinones in some large Gram-negative and Gram-positive genera, including the Pseudomonads and the Streptococci. For a review detailing the distribution of polyprenyl chain length in different bacteria, see [PMID 7022156]. Nine-isoprenyl quinones are also found in many animals, including the rat.
